# Bacterial secretion system - Borreliella yangtzensis
KEGG pathway byn03070
Organism: Borreliella yangtzensis (Prokaryotes > Bacteria > Spirochaetota > Borreliella)
The steps and any description are KEGG's general ones. This genome's genes are matched to them by orthology.
Class: Environmental Information Processing > Membrane transport

Genes
QIA34_01260: TolC family protein [K12340]
secD (QIA34_03845): protein translocase subunit SecD [K03072]
secF (QIA34_03850): protein translocase subunit SecF [K03074]
secE (QIA34_02500): preprotein translocase subunit SecE [K03073]
secG (QIA34_00830): preprotein translocase subunit SecG [K03075]
secY (QIA34_03050): preprotein translocase subunit SecY [K03076]
yajC (QIA34_03840): preprotein translocase subunit YajC [K03210]
yidC (QIA34_02755): membrane protein insertase YidC [K03217]
secA (QIA34_01310): preprotein translocase subunit SecA [K03070; EC 7.4.2.8]
ftsY (QIA34_00940): signal recognition particle-docking protein FtsY [K03110]
ffh (QIA34_04055): signal recognition particle protein [K03106; EC 3.6.5.4]
